A KEGG organism pathway
Organism: Natrinema pellirubrum (Prokaryotes > Archaea > Methanobacteriota > Natrinema)
Projected from a reference pathway through KEGG orthologs, so not all of it need apply to this organism.

Reaction sequence 1 (genes listed for only part of it)
1) D-Glucose 1-phosphate => dTDP-glucose. dTTP + D-Glucose 1-phosphate <=> Diphosphate + dTDP-glucose (R02328, EC 2.7.7.24). Catalysed by glucose-1-phosphate thymidylyltransferase: Natpe_0995, Natpe_3269, Natpe_3921, Natpe_4172; UDP-N-acetylglucosamine diphosphorylase / glucose-1-phosphate thymidylyltransferase / UDP-N-acetylgalactosamine diphosphorylase / glucosamine-1-phosphate N-acetyltransferase / galactosamine-1-phosphate N-acetyltransferase: Natpe_2880.
2) dTDP-glucose => dTDP-4-oxo-6-deoxy-D-glucose. dTDP-glucose <=> dTDP-4-oxo-6-deoxy-D-glucose + H2O (R06513, EC 4.2.1.46). Catalysed by dTDP-glucose 4,6-dehydratase: Natpe_4175.
3) dTDP-4-oxo-6-deoxy-D-glucose => dTDP-4-dehydro-beta-L-rhamnose. Reaction R06514. No gene is listed for this step.
4) dTDP-4-dehydro-beta-L-rhamnose => dTDP-L-rhamnose. Reaction R02777. No gene is listed for this step.

Reaction sequence 2 (genes listed for only part of it)
1) UDP-N-acetyl-alpha-D-glucosamine => UDP-N-acetyl-2-amino-2-deoxy-D-glucuronate. UDP-N-acetyl-alpha-D-glucosamine + 2 NAD+ + H2O <=> UDP-N-acetyl-2-amino-2-deoxy-D-glucuronate + 2 NADH + 2 H+ (R00421, EC 1.1.1.136). Catalysed by UDP-N-acetyl-D-glucosamine/UDP-N-acetyl-D-galactosamine dehydrogenase: Natpe_3027.
2) UDP-N-acetyl-2-amino-2-deoxy-D-glucuronate <=> UDP-N-acetyl-D-galactosaminuronic acid. Reaction R08706. No gene is listed for this step.
3) From the substrate of step 1: UDP-N-acetyl-alpha-D-glucosamine => UDP-N-acetyl-D-galactosamine. Reaction R00418. No gene is listed for this step.
4) UDP-N-acetyl-D-galactosamine => UDP-N-acetyl-D-galactosaminuronic acid. UDP-N-acetyl-D-galactosamine + 2 NAD+ + H2O <=> UDP-N-acetyl-D-galactosaminuronic acid + 2 NADH + 2 H+ (R06894, EC 1.1.1.-). Catalysed by UDP-N-acetyl-D-glucosamine/UDP-N-acetyl-D-galactosamine dehydrogenase: Natpe_3027.

Further reactions
* UDP-glucose => UDP-glucuronate. UDP-glucose + H2O + 2 NAD+ <=> UDP-glucuronate + 2 NADH + 2 H+ (R00286, EC 1.1.1.22). Catalysed by UDPglucose 6-dehydrogenase: Natpe_0994, Natpe_3919.
* UDP-N-acetyl-alpha-D-glucosamine <=> UDP-N-acetyl-D-mannosamine (R00420, EC 5.1.3.14). Catalysed by UDP-N-acetylglucosamine 2-epimerase (non-hydrolysing): Natpe_1304.
* D-Mannose 1-phosphate <=> GDP-mannose. GTP + D-Mannose 1-phosphate <=> Diphosphate + GDP-mannose (R00885, EC 2.7.7.13). Catalysed by mannose-1-phosphate guanylyltransferase: Natpe_3386.
* N-Acetyl-alpha-D-glucosamine 1-phosphate => UDP-N-acetyl-alpha-D-glucosamine. UTP + N-Acetyl-alpha-D-glucosamine 1-phosphate <=> Diphosphate + UDP-N-acetyl-alpha-D-glucosamine (R00416, EC 2.7.7.23). Catalysed by UDP-N-acetylglucosamine diphosphorylase / glucose-1-phosphate thymidylyltransferase / UDP-N-acetylgalactosamine diphosphorylase / glucosamine-1-phosphate N-acetyltransferase / galactosamine-1-phosphate N-acetyltransferase: Natpe_2880.

This pathway is O-Antigen nucleotide sugar biosynthesis - Natrinema pellirubrum.
KEGG pathway npe00541
Class: Metabolism > Glycan biosynthesis and metabolism
